Amino acid metabolism > biosynthesis > aspartate family > aspartate-derived amino acids > lysine > diaminopimelate decarboxylase
Musa acuminata, MapMan bin assignment (PLAZA 5.0)

Identifier: 4.1.2.2.3.5
Parent bin: Amino acid metabolism > biosynthesis > aspartate family > aspartate-derived amino acids > lysine

Genes assigned to this bin (2):
- Ma02_g16100
- Ma05_g26000
